(R)-pantothenate biosynthesis in Endozoicomonas elysicola

Class: Cofactor biosynthesis. Proteins placed by automatic annotation (unreviewed entries).

Sub-pathway: (R)-pantoate from 3-methyl-2-oxobutanoate
Step 1 of 2: 3-methyl-2-oxobutanoate hydroxymethyltransferase (EC 2.1.2.11). Genes: panB (GV64_23460, A0A081KGK3)
  (6R)-5,10-methylene-5,6,7,8-tetrahydrofolate + 3-methyl-2-oxobutanoate + H2O = 2-dehydropantoate + (6S)-5,6,7,8-tetrahydrofolate [RHEA:11824]

Sub-pathway: (R)-pantothenate from (R)-pantoate and beta-alanine
Step 1 of 1: pantoate--beta-alanine ligase (AMP-forming) (EC 6.3.2.1). Genes: panC (GV64_23465, A0A081KGK4)
  (R)-pantoate + beta-alanine + ATP = (R)-pantothenate + AMP + diphosphate + H(+) [RHEA:10912]
